Vitamin B6 metabolism in Serratia rubidaea NCTC10848
Subsystem of AGORA2 Serratia rubidaea NCTC10848, a genome-scale metabolic model of Serratia rubidaea NCTC10848, version 2.01. It holds 13 reactions and 12 genes.

- D-Erythrose 4-phosphate + H2O + NAD+ <=> 4-Phospho-D-erythronate + 2 H+ + NADH in the cytosol. Erythrose 4-phosphate dehydrogenase (EC 1.2.1.72), encoded by (DQN11_RS10585 or DQN11_RS11445) or DQN11_RS04370. MetaNetX MNXR1822.
- 4-Phospho-D-erythronate + NAD+ <=> H+ + NADH + 2-Oxo-3-hydroxy-4-phosphobutanoate in the cytosol. Erythronate 4-phosphate (4per) dehydrogenase (EC 1.1.1.290), encoded by DQN11_RS07075. MetaNetX MNXR4160.
- L-glutamate + 2-Oxo-3-hydroxy-4-phosphobutanoate <=> 2-Oxoglutarate + O-Phospho-4-hydroxy-L-threonine in the cytosol. O-Phospho-4-hydroxy-L-threonine:2-oxoglutarate aminotransferase (EC 2.6.1.52), encoded by DQN11_RS15230. MetaNetX MNXR32039.
- H2O + O-Phospho-4-hydroxy-L-threonine => 4-Hydroxy-L-threonine + phosphate in the cytosol. 4-Hydroxy-L-threonine synthase (EC 4.2.3.1), encoded by DQN11_RS20030. MetaNetX MNXR239.
- NAD+ + O-Phospho-4-hydroxy-L-threonine <=> 2-Amino-3-oxo-4-phosphonooxybutyrate + H+ + NADH in the cytosol. NAD-dependent threonine 4-phosphate dehydrogenase (EC 1.1.1.262), encoded by DQN11_RS04080 or DQN11_RS19825. MetaNetX MNXR85368.
- 3-Amino-2-oxopropyl phosphate + 1-deoxy-D-xylulose 5-phosphate => 2 H2O + H+ + Pyridoxine 5-phosphate + phosphate in the cytosol. pyridoxine 5-phosphate synthase (EC 2.6.99.2), encoded by DQN11_RS05620. MetaNetX MNXR8716.
- O2 + Pyridoxine 5-phosphate => Hydrogen peroxide + Pyridoxal 5-phosphate in the cytosol. Pyridoxine 5-Phosphate Oxidase (EC 1.4.3.5), encoded by DQN11_RS12640. MetaNetX MNXR4138.
- NAD+ + Pyridoxine 5-phosphate => H+ + NADH + Pyridoxal 5-phosphate in the cytosol. pyridoxine 5-phosphate oxidase (anaerboic (EC 1.4.3.5), no gene assigned.
- Glyceraldehyde 3-phosphate + L-glutamine + D-ribulose 5-phosphate(2-) => L-glutamate + 3 H2O + H+ + phosphate + Pyridoxal 5-phosphate in the cytosol. Pyridoxine biosynthesis glutamine amidotransferase (EC 2.4.2.-), no gene assigned. MetaNetX MNXR79873.
- ATP + Pyridoxamine => ADP + H+ + Pyridoxamine 5-phosphate in the cytosol. Pyridoxamine Kinase (EC 2.7.1.35), encoded by DQN11_RS12630 or DQN11_RS12155. Rhea 25107; KEGG R02493; MetaNetX MNXR103357.
- H2O + O2 + Pyridoxamine 5-phosphate => Hydrogen peroxide + Ammonium + Pyridoxal 5-phosphate in the cytosol. Pyridoxamine 5-Phosphate Oxidase (EC 1.4.3.5), encoded by DQN11_RS12640. MetaNetX MNXR84084.
- ATP + Pyridoxal => ADP + H+ + Pyridoxal 5-phosphate in the cytosol. Pyridoxal Kinase (EC 2.7.1.35), encoded by DQN11_RS12630 or DQN11_RS12155. Rhea 10227; KEGG R00174; MetaNetX MNXR103361.
- ATP + Pyridoxine => ADP + H+ + Pyridoxine 5-phosphate in the cytosol. Pyridoxine Kinase (EC 2.7.1.35), encoded by DQN11_RS12630 or DQN11_RS12155. Rhea 25111; KEGG R01909; MetaNetX MNXR103362.

Genes: DQN11_RS20030, DQN11_RS10585, DQN11_RS11445, DQN11_RS04370, DQN11_RS15230, DQN11_RS12640, DQN11_RS05620, DQN11_RS07075, DQN11_RS04080, DQN11_RS19825, DQN11_RS12630, DQN11_RS12155